A KEGG organism pathway
Organism: Oceanimonas pelagia (Prokaryotes > Bacteria > other Gammaproteobacteria > Oceanimonas)
Projected from a reference pathway through KEGG orthologs, so not all of it need apply to this organism.

[Reaction sequence 1]
1. D-Glucose 1-phosphate => dTDP-glucose. dTTP + D-Glucose 1-phosphate <=> Diphosphate + dTDP-glucose (R02328, EC 2.7.7.24). Catalysed by glucose-1-phosphate thymidylyltransferase: rfbA (PU634_08810).
2. dTDP-glucose => dTDP-4-oxo-6-deoxy-D-glucose. dTDP-glucose <=> dTDP-4-oxo-6-deoxy-D-glucose + H2O (R06513, EC 4.2.1.46). Catalysed by dTDP-glucose 4,6-dehydratase: rfbB (PU634_08800).
3. dTDP-4-oxo-6-deoxy-D-glucose <=> dTDP-4-dehydro-beta-L-rhamnose (R06514, EC 5.1.3.13). Catalysed by dTDP-4-dehydrorhamnose 3,5-epimerase: rfbC (PU634_08815).
4. dTDP-4-dehydro-beta-L-rhamnose => dTDP-L-rhamnose. dTDP-L-rhamnose + NADP+ <=> dTDP-4-dehydro-beta-L-rhamnose + NADPH + H+ (R02777, EC 1.1.1.133). Catalysed by dTDP-4-dehydrorhamnose reductase: rfbD (PU634_08805).

[Compounds on the reference map, across all species]
D-Glucose 1-phosphate; dTDP-4-dehydro-beta-L-rhamnose; dTDP-glucose; dTDP-6-deoxy-beta-L-talose; dTDP-L-rhamnose; dTDP-4-amino-4,6-dideoxy-D-glucose; dTDP-D-glucuronate; dTDP-3,4-dioxo-2,6-dideoxy-D-glucose; dTDP-D-fucose; dTDP-4-dimethylamino-4,6-dideoxy-5-C-methyl-D-allose; dTDP-4-oxo-5-C-methyl-L-rhamnose; dTDP-4-amino-4,6-dideoxy-5-C-methyl-D-allose; dTDP-4-oxo-6-deoxy-D-glucose; dTDP-3-oxo-6-deoxy-D-glucose; dTDP-3-oxo-4,6-dideoxy-D-glucose; dTDP-3-amino-3,4,6-trideoxy-D-glucose; dTDP-D-desosamine; dTDP-6-deoxy-D-allose; dTDP-3-methyl-4-oxo-2,6-dideoxy-L-allose; dTDP-L-mycarose; Maltol; dTDP-L-megosamine; dTDP-L-olivose; dTDP-L-oleandrose; dTDP-4-oxo-2,6-dideoxy-D-glucose; dTDP-3-amino-3,6-dideoxy-D-glucose; dTDP-4-oxo-6-deoxy-D-allose; dTDP-4-oxo-2,6-dideoxy-L-mannose; dTDP-4-oxo-2,6-dideoxy-D-allose; dTDP-D-mycaminose; dTDP-3-amino-2,3,6-trideoxy-4-keto-D-glucose; dTDP-5-dimethyl-L-lyxose; dTDP-3-oxo-2,6-dideoxy-D-glucose; dTDP-2,6-dideoxy-D-kanosamine; dTDP-D-angolosamine; dTDP-4-oxo-2,3,6-trideoxy-D-glucose; dTDP-4-amino-2,3,4,6-tetradeoxy-D-glucose; dTDP-D-forosamine; dTDP-3-methyl-4-oxo-2,6-dideoxy-D-glucose; dTDP-3-amino-3,6-dideoxy-alpha-D-galactopyranose; dTDP-3-dimethylamino-3,6-dideoxy-alpha-D-galactopyranose; dTDP-3-dehydro-6-deoxy-alpha-D-galactopyranose; dTDP-3-acetamido-3,6-dideoxy-alpha-D-galactopyranose; dTDP-alpha-D-fucofuranose; dTDP-3-O-methyl-4-oxo-2,6-dideoxy-L-mannose; dTDP-3-N,N-dimethylamino-2,3,6-trideoxy-4-keto-D-glucose; dTDP-3-N,N-dimethylamino-4-oxo-2,3,6-trideoxy-L-allose; dTDP-4-hydroxyamino-4,6-dideoxy-alpha-D-glucose; dTDP-4-deoxy-4-thio-alpha-D-digitoxose; dTDP-3-O-methyl-beta-L-rhamnose; dTDP-4-oxo-alpha-D-xylose; dTDP-4-oxo-2-deoxy-alpha-D-pentos-2-ene; dTDP-4-oxo-2-deoxy-beta-L-xylose; dTDP-4-amino-2,4-dideoxy-beta-L-xylose; dTDP-4-methylamino-2,4-dideoxy-beta-L-xylose; dTDP-4-ethylamino-3-O-methyl-2,4-dideoxy-L-threo-pentopyranose; dTDP-3-methyl-4-oxo-alpha-D-ribopyranose; dTDP-madurosamine

This pathway is Polyketide sugar unit biosynthesis - Oceanimonas pelagia.
KEGG pathway ope00523
Class: Metabolism > Metabolism of terpenoids and polyketides

[Modules complete in this genome]
dTDP-L-Rha biosynthesis, Glc-1P => dTDP-L-Rha (M00793)

[Related pathways]
Novobiocin biosynthesis; Amino sugar and nucleotide sugar metabolism; Streptomycin biosynthesis
